Transport in Paraburkholderia fungorum (part 2 of 2)
Subsystem of Paraburkholderia_fungorum_MAG_03__testmultiplegenomes_RAST_fbamodel_SEED_model (TheMEMOLab/SalmonMicrobialGenomeAtlas_SMGA), a genome-scale metabolic model of Paraburkholderia fungorum. It holds 165 reactions and 321 genes.
The model file names no subsystems; reactions are grouped by the subsystem or pathway that their identifiers have in BiGG, VMH, KEGG or MetaCyc, so a group may be only a fragment of its pathway.

- H2O [cytosol_0] + ATP [cytosol_0] + Vitamin B12r [extracellular_0] → ADP [cytosol_0] + Phosphate [cytosol_0] + H+ [cytosol_0] + Vitamin B12r [cytosol_0]. ATP phosphohydrolase vitamin B12 importing (EC 3.6.3.33), encoded by Paraburkholderia_fungorum_MAG_03__testmultiplegenomes.RAST.CDS.2094.
- H+ [extracellular_0] + D-Galacturonate [extracellular_0] ⇌ H+ [cytosol_0] + D-Galacturonate [cytosol_0]. D galacturonate transport via proton symport reversible (EC 2.A.1.14.-), encoded by Paraburkholderia_fungorum_MAG_03__testmultiplegenomes.RAST.CDS.2707 or Paraburkholderia_fungorum_MAG_03__testmultiplegenomes.RAST.CDS.5544.
- H+ [extracellular_0] + Cytosine [extracellular_0] ⇌ H+ [cytosol_0] + Cytosine [cytosol_0]. cytosine transport in via proton symport, encoded by Paraburkholderia_fungorum_MAG_03__testmultiplegenomes.RAST.CDS.1656 or Paraburkholderia_fungorum_MAG_03__testmultiplegenomes.RAST.CDS.6554 or Paraburkholderia_fungorum_MAG_03__testmultiplegenomes.RAST.CDS.5236 or Paraburkholderia_fungorum_MAG_03__testmultiplegenomes.RAST.CDS.1996 or Paraburkholderia_fungorum_MAG_03__testmultiplegenomes.RAST.CDS.1679.
- H2O [cytosol_0] + ATP [cytosol_0] + L-Aspartate [extracellular_0] → ADP [cytosol_0] + Phosphate [cytosol_0] + L-Aspartate [cytosol_0] + H+ [cytosol_0]. ATP phosphohydrolase polar amino acid importing (EC 3.6.3.21), encoded by (Paraburkholderia_fungorum_MAG_03__testmultiplegenomes.RAST.CDS.4720 or Paraburkholderia_fungorum_MAG_03__testmultiplegenomes.RAST.CDS.590) or (Paraburkholderia_fungorum_MAG_03__testmultiplegenomes.RAST.CDS.588 or Paraburkholderia_fungorum_MAG_03__testmultiplegenomes.RAST.CDS.4722) or Paraburkholderia_fungorum_MAG_03__testmultiplegenomes.RAST.CDS.4721 or (Paraburkholderia_fungorum_MAG_03__testmultiplegenomes.RAST.CDS.4723 or Paraburkholderia_fungorum_MAG_03__testmultiplegenomes.RAST.CDS.3220).
- L-Aspartate [extracellular_0] + H+ [extracellular_0] ⇌ H+ [cytosol_0] + L-Aspartate [cytosol_0]. Aspartate-H+ symport, encoded by unknown gene.
- H+ [extracellular_0] + D-Galactonate [extracellular_0] ⇌ H+ [cytosol_0] + D-Galactonate [cytosol_0]. D-galactonate transport via proton symport (periplasm), encoded by Paraburkholderia_fungorum_MAG_03__testmultiplegenomes.RAST.CDS.1500 or Paraburkholderia_fungorum_MAG_03__testmultiplegenomes.RAST.CDS.4655.
- H2O [cytosol_0] + ATP [cytosol_0] + Mg [extracellular_0] → ADP [cytosol_0] + Phosphate [cytosol_0] + H+ [cytosol_0] + Mg [cytosol_0]. Mg2 plus importing ATPase (EC 3.6.3.2, 7.2.2.m), encoded by unknown gene.
- H2O [cytosol_0] + ATP [cytosol_0] + K+ [extracellular_0] → ADP [cytosol_0] + Phosphate [cytosol_0] + H+ [cytosol_0] + K+ [cytosol_0]. K plus importing ATPase (EC 3.6.3.10, 3.6.3.12, 7.2.2.d), encoded by (Paraburkholderia_fungorum_MAG_03__testmultiplegenomes.RAST.CDS.95 or Paraburkholderia_fungorum_MAG_03__testmultiplegenomes.RAST.CDS.1199) or (Paraburkholderia_fungorum_MAG_03__testmultiplegenomes.RAST.CDS.96 or Paraburkholderia_fungorum_MAG_03__testmultiplegenomes.RAST.CDS.1198) or (Paraburkholderia_fungorum_MAG_03__testmultiplegenomes.RAST.CDS.94 or Paraburkholderia_fungorum_MAG_03__testmultiplegenomes.RAST.CDS.1200).
- H+ [extracellular_0] + Thiamin [extracellular_0] ⇌ H+ [cytosol_0] + Thiamin [cytosol_0]. Thiamine transporter, encoded by Paraburkholderia_fungorum_MAG_03__testmultiplegenomes.RAST.CDS.1656 or Paraburkholderia_fungorum_MAG_03__testmultiplegenomes.RAST.CDS.6554 or Paraburkholderia_fungorum_MAG_03__testmultiplegenomes.RAST.CDS.5236 or Paraburkholderia_fungorum_MAG_03__testmultiplegenomes.RAST.CDS.1996 or Paraburkholderia_fungorum_MAG_03__testmultiplegenomes.RAST.CDS.1679.
- H2O [cytosol_0] + ATP [cytosol_0] + Maltose [extracellular_0] → ADP [cytosol_0] + Phosphate [cytosol_0] + H+ [cytosol_0] + Maltose [cytosol_0]. Maltose-ABC transport (EC 3.6.3.18, 3.6.3.19, 3.A.1.1.-), encoded by (Paraburkholderia_fungorum_MAG_03__testmultiplegenomes.RAST.CDS.2127 or Paraburkholderia_fungorum_MAG_03__testmultiplegenomes.RAST.CDS.3797 or Paraburkholderia_fungorum_MAG_03__testmultiplegenomes.RAST.CDS.4595 or Paraburkholderia_fungorum_MAG_03__testmultiplegenomes.RAST.CDS.5178 or Paraburkholderia_fungorum_MAG_03__testmultiplegenomes.RAST.CDS.4804 or Paraburkholderia_fungorum_MAG_03__testmultiplegenomes.RAST.CDS.3547 or Paraburkholderia_fungorum_MAG_03__testmultiplegenomes.RAST.CDS.4992) or Paraburkholderia_fungorum_MAG_03__testmultiplegenomes.RAST.CDS.570 or (Paraburkholderia_fungorum_MAG_03__testmultiplegenomes.RAST.CDS.3796 or Paraburkholderia_fungorum_MAG_03__testmultiplegenomes.RAST.CDS.1952 or Paraburkholderia_fungorum_MAG_03__testmultiplegenomes.RAST.CDS.5178 or Paraburkholderia_fungorum_MAG_03__testmultiplegenomes.RAST.CDS.2126) or (Paraburkholderia_fungorum_MAG_03__testmultiplegenomes.RAST.CDS.573 or Paraburkholderia_fungorum_MAG_03__testmultiplegenomes.RAST.CDS.4800).
- H2O [cytosol_0] + ATP [cytosol_0] + Isethionate [extracellular_0] → ADP [cytosol_0] + Phosphate [cytosol_0] + H+ [cytosol_0] + Isethionate [cytosol_0]. Isethionate transport via ABC system, encoded by Paraburkholderia_fungorum_MAG_03__testmultiplegenomes.RAST.CDS.6412 or (Paraburkholderia_fungorum_MAG_03__testmultiplegenomes.RAST.CDS.5173 and (Paraburkholderia_fungorum_MAG_03__testmultiplegenomes.RAST.CDS.973 or Paraburkholderia_fungorum_MAG_03__testmultiplegenomes.RAST.CDS.5171 or Paraburkholderia_fungorum_MAG_03__testmultiplegenomes.RAST.CDS.5172 or Paraburkholderia_fungorum_MAG_03__testmultiplegenomes.RAST.CDS.415)) or Paraburkholderia_fungorum_MAG_03__testmultiplegenomes.RAST.CDS.5390 or Paraburkholderia_fungorum_MAG_03__testmultiplegenomes.RAST.CDS.5389.
- H2O [cytosol_0] + ATP [cytosol_0] + butanesulfonate [extracellular_0] → ADP [cytosol_0] + Phosphate [cytosol_0] + H+ [cytosol_0] + butanesulfonate [cytosol_0]. butanesulfonate transport via ABC system, encoded by Paraburkholderia_fungorum_MAG_03__testmultiplegenomes.RAST.CDS.6412 or ((Paraburkholderia_fungorum_MAG_03__testmultiplegenomes.RAST.CDS.5172 or Paraburkholderia_fungorum_MAG_03__testmultiplegenomes.RAST.CDS.415 or Paraburkholderia_fungorum_MAG_03__testmultiplegenomes.RAST.CDS.5171 or Paraburkholderia_fungorum_MAG_03__testmultiplegenomes.RAST.CDS.973) and Paraburkholderia_fungorum_MAG_03__testmultiplegenomes.RAST.CDS.5173) or Paraburkholderia_fungorum_MAG_03__testmultiplegenomes.RAST.CDS.5390 or Paraburkholderia_fungorum_MAG_03__testmultiplegenomes.RAST.CDS.5389.
- H2O [cytosol_0] + ATP [cytosol_0] + BET [extracellular_0] → ADP [cytosol_0] + Phosphate [cytosol_0] + H+ [cytosol_0] + BET [cytosol_0]. Glycine betaine transport via ABC system (EC 3.A.1.12.-), encoded by Paraburkholderia_fungorum_MAG_03__testmultiplegenomes.RAST.CDS.1469 or Paraburkholderia_fungorum_MAG_03__testmultiplegenomes.RAST.CDS.1443 or Paraburkholderia_fungorum_MAG_03__testmultiplegenomes.RAST.CDS.1444.
- H+ [extracellular_0] + BET [extracellular_0] ⇌ H+ [cytosol_0] + BET [cytosol_0]. Glycine betaine transport via proton symport reversible (EC 2.A.1.6.-), encoded by Paraburkholderia_fungorum_MAG_03__testmultiplegenomes.RAST.CDS.134 or Paraburkholderia_fungorum_MAG_03__testmultiplegenomes.RAST.CDS.6337 or Paraburkholderia_fungorum_MAG_03__testmultiplegenomes.RAST.CDS.1904.
- L-Tryptophan [extracellular_0] + H+ [extracellular_0] ⇌ L-Tryptophan [cytosol_0] + H+ [cytosol_0]. L-tryptophan transport in via proton symport (EC 2.A.3.1.-), encoded by Paraburkholderia_fungorum_MAG_03__testmultiplegenomes.RAST.CDS.6278.
- H2O [cytosol_0] + ATP [cytosol_0] + Sulfate [extracellular_0] → ADP [cytosol_0] + Phosphate [cytosol_0] + Sulfate [cytosol_0] + H+ [cytosol_0]. sulfate transporting ATPase (EC 3.6.3.25), encoded by Paraburkholderia_fungorum_MAG_03__testmultiplegenomes.RAST.CDS.1035 and (Paraburkholderia_fungorum_MAG_03__testmultiplegenomes.RAST.CDS.1037 or Paraburkholderia_fungorum_MAG_03__testmultiplegenomes.RAST.CDS.3927) and Paraburkholderia_fungorum_MAG_03__testmultiplegenomes.RAST.CDS.1036 and (Paraburkholderia_fungorum_MAG_03__testmultiplegenomes.RAST.CDS.1034 or Paraburkholderia_fungorum_MAG_03__testmultiplegenomes.RAST.CDS.4991).
- H2O [cytosol_0] + ATP [cytosol_0] + fe3 [extracellular_0] → ADP [cytosol_0] + Phosphate [cytosol_0] + H+ [cytosol_0] + fe3 [cytosol_0]. ATP phosphohydrolase ferric ion transporting (EC 3.6.3.30, 7.2.2.e), encoded by unknown gene.
- H+ [extracellular_0] + D-Glucarate [extracellular_0] ⇌ H+ [cytosol_0] + D-Glucarate [cytosol_0]. D glucarate transport via proton symport reversible (EC 2.A.3.1.-), encoded by Paraburkholderia_fungorum_MAG_03__testmultiplegenomes.RAST.CDS.5550.
- H2O [cytosol_0] + ATP [cytosol_0] + Phosphonate [extracellular_0] → ADP [cytosol_0] + Phosphate [cytosol_0] + H+ [cytosol_0] + Phosphonate [cytosol_0]. phosphonate transporting ATPase (EC 3.6.3.28, 7.3.2.2), encoded by Paraburkholderia_fungorum_MAG_03__testmultiplegenomes.RAST.CDS.1522 or Paraburkholderia_fungorum_MAG_03__testmultiplegenomes.RAST.CDS.1521 or Paraburkholderia_fungorum_MAG_03__testmultiplegenomes.RAST.CDS.1520.
- Mn2+ [extracellular_0] + H+ [extracellular_0] → Mn2+ [cytosol_0] + H+ [cytosol_0]. manganese transport in via proton symport (EC 2.A.55.-.-), encoded by Paraburkholderia_fungorum_MAG_03__testmultiplegenomes.RAST.CDS.119 or Paraburkholderia_fungorum_MAG_03__testmultiplegenomes.RAST.CDS.6538.
- H2O [cytosol_0] + ATP [cytosol_0] + L-Methionine S-oxide [extracellular_0] → ADP [cytosol_0] + Phosphate [cytosol_0] + H+ [cytosol_0] + L-Methionine S-oxide [cytosol_0]. L-methionine S-oxide transport via ABC system, encoded by (Paraburkholderia_fungorum_MAG_03__testmultiplegenomes.RAST.CDS.114 or Paraburkholderia_fungorum_MAG_03__testmultiplegenomes.RAST.CDS.4949 or Paraburkholderia_fungorum_MAG_03__testmultiplegenomes.RAST.CDS.5162 or Paraburkholderia_fungorum_MAG_03__testmultiplegenomes.RAST.CDS.2356 or Paraburkholderia_fungorum_MAG_03__testmultiplegenomes.RAST.CDS.3710) and (Paraburkholderia_fungorum_MAG_03__testmultiplegenomes.RAST.CDS.3709 or Paraburkholderia_fungorum_MAG_03__testmultiplegenomes.RAST.CDS.117).
- Cl- [cytosol_0] ⇌ Cl- [extracellular_0]. chloride (Cl-1) transport via diffusion (extracellular to periplasm), encoded by (Paraburkholderia_fungorum_MAG_03__testmultiplegenomes.RAST.CDS.2157 or Paraburkholderia_fungorum_MAG_03__testmultiplegenomes.RAST.CDS.4149) or (Paraburkholderia_fungorum_MAG_03__testmultiplegenomes.RAST.CDS.4149 or Paraburkholderia_fungorum_MAG_03__testmultiplegenomes.RAST.CDS.2157).
- H2O [cytosol_0] + ATP [cytosol_0] + Hg2+ [cytosol_0] → ADP [cytosol_0] + Phosphate [cytosol_0] + H+ [cytosol_0] + Hg2+ [extracellular_0]. Mercury (Hg+2) ABC transporter (periplasm), encoded by Paraburkholderia_fungorum_MAG_03__testmultiplegenomes.RAST.CDS.751 or Paraburkholderia_fungorum_MAG_03__testmultiplegenomes.RAST.CDS.4032 or Paraburkholderia_fungorum_MAG_03__testmultiplegenomes.RAST.CDS.1551 or Paraburkholderia_fungorum_MAG_03__testmultiplegenomes.RAST.CDS.1550.
- H2O [cytosol_0] + ATP [cytosol_0] + Nitrate [extracellular_0] → ADP [cytosol_0] + Phosphate [cytosol_0] + H+ [cytosol_0] + Nitrate [cytosol_0]. nitrate transporting ATPase (EC 3.6.3.26, 7.3.2.e), encoded by Paraburkholderia_fungorum_MAG_03__testmultiplegenomes.RAST.CDS.366.
- H+ [extracellular_0] + D-Malate [extracellular_0] ⇌ H+ [cytosol_0] + D-Malate [cytosol_0]. D-malate transport in via proton symport, encoded by Paraburkholderia_fungorum_MAG_03__testmultiplegenomes.RAST.CDS.4990 or Paraburkholderia_fungorum_MAG_03__testmultiplegenomes.RAST.CDS.4438.
- H2O [cytosol_0] + ATP [cytosol_0] + L-Cysteate [extracellular_0] → ADP [cytosol_0] + Phosphate [cytosol_0] + H+ [cytosol_0] + L-Cysteate [cytosol_0]. cysteate transport via ABC system, encoded by (Paraburkholderia_fungorum_MAG_03__testmultiplegenomes.RAST.CDS.415 or Paraburkholderia_fungorum_MAG_03__testmultiplegenomes.RAST.CDS.5172 or Paraburkholderia_fungorum_MAG_03__testmultiplegenomes.RAST.CDS.973 or Paraburkholderia_fungorum_MAG_03__testmultiplegenomes.RAST.CDS.5171) and Paraburkholderia_fungorum_MAG_03__testmultiplegenomes.RAST.CDS.5173.
- H2O [cytosol_0] + ATP [cytosol_0] + Carnitine [extracellular_0] → ADP [cytosol_0] + Phosphate [cytosol_0] + H+ [cytosol_0] + Carnitine [cytosol_0]. Carnitine-ABC transport, encoded by Paraburkholderia_fungorum_MAG_03__testmultiplegenomes.RAST.CDS.1446 or Paraburkholderia_fungorum_MAG_03__testmultiplegenomes.RAST.CDS.2420.
- H2O [cytosol_0] + ATP [cytosol_0] + MOPS [extracellular_0] → ADP [cytosol_0] + Phosphate [cytosol_0] + H+ [cytosol_0] + MOPS [cytosol_0]. MOPS transport via ABC system, encoded by Paraburkholderia_fungorum_MAG_03__testmultiplegenomes.RAST.CDS.5173 and (Paraburkholderia_fungorum_MAG_03__testmultiplegenomes.RAST.CDS.973 or Paraburkholderia_fungorum_MAG_03__testmultiplegenomes.RAST.CDS.5171 or Paraburkholderia_fungorum_MAG_03__testmultiplegenomes.RAST.CDS.415 or Paraburkholderia_fungorum_MAG_03__testmultiplegenomes.RAST.CDS.5172).
- H2O [cytosol_0] + ATP [cytosol_0] + D-Ribose [extracellular_0] → ADP [cytosol_0] + Phosphate [cytosol_0] + H+ [cytosol_0] + D-Ribose [cytosol_0]. monosaccharide transporting ATPase (EC 3.6.3.17), encoded by Paraburkholderia_fungorum_MAG_03__testmultiplegenomes.RAST.CDS.4815 or Paraburkholderia_fungorum_MAG_03__testmultiplegenomes.RAST.CDS.4813 or Paraburkholderia_fungorum_MAG_03__testmultiplegenomes.RAST.CDS.4814.
- H+ [extracellular_0] + HYXN [extracellular_0] ⇌ H+ [cytosol_0] + HYXN [cytosol_0]. Hypoxanthine ion-coupled transport, encoded by Paraburkholderia_fungorum_MAG_03__testmultiplegenomes.RAST.CDS.402.
- H2O [cytosol_0] + ATP [cytosol_0] + Sulfoacetate [extracellular_0] → ADP [cytosol_0] + Phosphate [cytosol_0] + H+ [cytosol_0] + Sulfoacetate [cytosol_0]. sulfoacetate transport via ABC system, encoded by Paraburkholderia_fungorum_MAG_03__testmultiplegenomes.RAST.CDS.6412 or (Paraburkholderia_fungorum_MAG_03__testmultiplegenomes.RAST.CDS.5173 and (Paraburkholderia_fungorum_MAG_03__testmultiplegenomes.RAST.CDS.5171 or Paraburkholderia_fungorum_MAG_03__testmultiplegenomes.RAST.CDS.973 or Paraburkholderia_fungorum_MAG_03__testmultiplegenomes.RAST.CDS.5172 or Paraburkholderia_fungorum_MAG_03__testmultiplegenomes.RAST.CDS.415)) or Paraburkholderia_fungorum_MAG_03__testmultiplegenomes.RAST.CDS.5390 or Paraburkholderia_fungorum_MAG_03__testmultiplegenomes.RAST.CDS.5389.
- 0.5 O2 [cytosol_0] + 6 H+ [cytosol_0] + 2 Cytochrome c2+ [cytosol_0] → H2O [cytosol_0] + 4 H+ [extracellular_0] + 2 Cytochrome c3+ [cytosol_0]. cytochrome-c oxidase (H+/e- = 2) (EC 1.9.3.1), encoded by (Paraburkholderia_fungorum_MAG_03__testmultiplegenomes.RAST.CDS.643 or Paraburkholderia_fungorum_MAG_03__testmultiplegenomes.RAST.CDS.644 or Paraburkholderia_fungorum_MAG_03__testmultiplegenomes.RAST.CDS.4958) and (Paraburkholderia_fungorum_MAG_03__testmultiplegenomes.RAST.CDS.4962 or Paraburkholderia_fungorum_MAG_03__testmultiplegenomes.RAST.CDS.643) and (Paraburkholderia_fungorum_MAG_03__testmultiplegenomes.RAST.CDS.642 or Paraburkholderia_fungorum_MAG_03__testmultiplegenomes.RAST.CDS.4963).
- H2O [cytosol_0] + ATP [cytosol_0] + H2S2O3 [extracellular_0] → ADP [cytosol_0] + Phosphate [cytosol_0] + H+ [cytosol_0] + H2S2O3 [cytosol_0]. thiosulfate transport via ABC system (EC 3.6.3.25, 7.3.2.d), encoded by (Paraburkholderia_fungorum_MAG_03__testmultiplegenomes.RAST.CDS.1034 or Paraburkholderia_fungorum_MAG_03__testmultiplegenomes.RAST.CDS.4991) or (Paraburkholderia_fungorum_MAG_03__testmultiplegenomes.RAST.CDS.1037 or Paraburkholderia_fungorum_MAG_03__testmultiplegenomes.RAST.CDS.3927).
- H2O [cytosol_0] + ATP [cytosol_0] + Maltohexaose [extracellular_0] → ADP [cytosol_0] + Phosphate [cytosol_0] + H+ [cytosol_0] + Maltohexaose [cytosol_0]. maltohexaose transport via ABC system (periplasm), encoded by (Paraburkholderia_fungorum_MAG_03__testmultiplegenomes.RAST.CDS.573 or Paraburkholderia_fungorum_MAG_03__testmultiplegenomes.RAST.CDS.4800) or Paraburkholderia_fungorum_MAG_03__testmultiplegenomes.RAST.CDS.570.
- H+ [extracellular_0] + Cyanate [extracellular_0] ⇌ H+ [cytosol_0] + Cyanate [cytosol_0]. Cyanate transport via proton symport (periplasm), encoded by Paraburkholderia_fungorum_MAG_03__testmultiplegenomes.RAST.CDS.2440.
- H+ [extracellular_0] + L-Tyrosine [extracellular_0] ⇌ H+ [cytosol_0] + L-Tyrosine [cytosol_0]. TYRt6 (EC 2.A.3.1.-), encoded by Paraburkholderia_fungorum_MAG_03__testmultiplegenomes.RAST.CDS.6278.
- H2O [cytosol_0] + ATP [cytosol_0] + L-Isoleucine [extracellular_0] → ADP [cytosol_0] + Phosphate [cytosol_0] + H+ [cytosol_0] + L-Isoleucine [cytosol_0]. nonpolar amino acid transporting ATPase (EC 3.6.3.22), encoded by Paraburkholderia_fungorum_MAG_03__testmultiplegenomes.RAST.CDS.6257 or (Paraburkholderia_fungorum_MAG_03__testmultiplegenomes.RAST.CDS.6258 or Paraburkholderia_fungorum_MAG_03__testmultiplegenomes.RAST.CDS.5580) or (Paraburkholderia_fungorum_MAG_03__testmultiplegenomes.RAST.CDS.6587 or Paraburkholderia_fungorum_MAG_03__testmultiplegenomes.RAST.CDS.5578) or Paraburkholderia_fungorum_MAG_03__testmultiplegenomes.RAST.CDS.6256 or (Paraburkholderia_fungorum_MAG_03__testmultiplegenomes.RAST.CDS.6259 or Paraburkholderia_fungorum_MAG_03__testmultiplegenomes.RAST.CDS.1608 or Paraburkholderia_fungorum_MAG_03__testmultiplegenomes.RAST.CDS.5581).
- H+ [extracellular_0] + L-Isoleucine [extracellular_0] ⇌ L-Isoleucine [cytosol_0] + H+ [cytosol_0]. Branched chain amino acid:H+ symporter (Isoleucine), encoded by unknown gene.
- H2O [cytosol_0] + ATP [cytosol_0] + Vitamin B12 [extracellular_0] → ADP [cytosol_0] + Phosphate [cytosol_0] + H+ [cytosol_0] + Vitamin B12 [cytosol_0]. Vitamin ABC transport, encoded by Paraburkholderia_fungorum_MAG_03__testmultiplegenomes.RAST.CDS.2094 or Paraburkholderia_fungorum_MAG_03__testmultiplegenomes.RAST.CDS.2100.
- H2O [cytosol_0] + ATP [cytosol_0] + methanesulfonate [extracellular_0] → ADP [cytosol_0] + Phosphate [cytosol_0] + H+ [cytosol_0] + methanesulfonate [cytosol_0]. methanesulfonate transport via ABC system, encoded by Paraburkholderia_fungorum_MAG_03__testmultiplegenomes.RAST.CDS.6412 or (Paraburkholderia_fungorum_MAG_03__testmultiplegenomes.RAST.CDS.5173 and (Paraburkholderia_fungorum_MAG_03__testmultiplegenomes.RAST.CDS.5172 or Paraburkholderia_fungorum_MAG_03__testmultiplegenomes.RAST.CDS.415 or Paraburkholderia_fungorum_MAG_03__testmultiplegenomes.RAST.CDS.5171 or Paraburkholderia_fungorum_MAG_03__testmultiplegenomes.RAST.CDS.973)) or Paraburkholderia_fungorum_MAG_03__testmultiplegenomes.RAST.CDS.5390 or Paraburkholderia_fungorum_MAG_03__testmultiplegenomes.RAST.CDS.5389.
- H+ [extracellular_0] + Uracil [extracellular_0] ⇌ H+ [cytosol_0] + Uracil [cytosol_0]. Uracil permease (EC 2.A.40.-.-), encoded by (Paraburkholderia_fungorum_MAG_03__testmultiplegenomes.RAST.CDS.5236 or Paraburkholderia_fungorum_MAG_03__testmultiplegenomes.RAST.CDS.1656 or Paraburkholderia_fungorum_MAG_03__testmultiplegenomes.RAST.CDS.6554 or Paraburkholderia_fungorum_MAG_03__testmultiplegenomes.RAST.CDS.1679 or Paraburkholderia_fungorum_MAG_03__testmultiplegenomes.RAST.CDS.1996) or Paraburkholderia_fungorum_MAG_03__testmultiplegenomes.RAST.CDS.3761.
- H2O [cytosol_0] + ATP [cytosol_0] + L-Glutamine [extracellular_0] → ADP [cytosol_0] + Phosphate [cytosol_0] + L-Glutamine [cytosol_0] + H+ [cytosol_0]. ATP phosphohydrolase polar amino acid importing (EC 3.6.3.21, 7.4.2.1), encoded by Paraburkholderia_fungorum_MAG_03__testmultiplegenomes.RAST.CDS.4027 or (Paraburkholderia_fungorum_MAG_03__testmultiplegenomes.RAST.CDS.2255 or Paraburkholderia_fungorum_MAG_03__testmultiplegenomes.RAST.CDS.4025) or Paraburkholderia_fungorum_MAG_03__testmultiplegenomes.RAST.CDS.4026.
- L-Glutamine [extracellular_0] + H+ [extracellular_0] ⇌ L-Glutamine [cytosol_0] + H+ [cytosol_0]. L-glutamine reversible transport via proton symport, encoded by unknown gene.
- H2O [cytosol_0] + ATP [cytosol_0] + L-Valine [extracellular_0] → ADP [cytosol_0] + Phosphate [cytosol_0] + H+ [cytosol_0] + L-Valine [cytosol_0]. nonpolar amino acid transporting ATPase (EC 3.6.3.22), encoded by Paraburkholderia_fungorum_MAG_03__testmultiplegenomes.RAST.CDS.6257 or (Paraburkholderia_fungorum_MAG_03__testmultiplegenomes.RAST.CDS.5580 or Paraburkholderia_fungorum_MAG_03__testmultiplegenomes.RAST.CDS.6258) or (Paraburkholderia_fungorum_MAG_03__testmultiplegenomes.RAST.CDS.6587 or Paraburkholderia_fungorum_MAG_03__testmultiplegenomes.RAST.CDS.5578) or Paraburkholderia_fungorum_MAG_03__testmultiplegenomes.RAST.CDS.6256 or (Paraburkholderia_fungorum_MAG_03__testmultiplegenomes.RAST.CDS.5581 or Paraburkholderia_fungorum_MAG_03__testmultiplegenomes.RAST.CDS.1608 or Paraburkholderia_fungorum_MAG_03__testmultiplegenomes.RAST.CDS.6259).
- H+ [extracellular_0] + L-Valine [extracellular_0] ⇌ H+ [cytosol_0] + L-Valine [cytosol_0]. L-valine transport in via proton symport, encoded by unknown gene.
- Methanol [extracellular_0] ⇌ Methanol [cytosol_0]. Methanol diffusion, encoded by unknown gene.
- K+ [cytosol_0] → K+ [extracellular_0]. Potassium uptake (EC 1.A.1.-.-), encoded by Paraburkholderia_fungorum_MAG_03__testmultiplegenomes.RAST.CDS.6245 or Paraburkholderia_fungorum_MAG_03__testmultiplegenomes.RAST.CDS.5787 or Paraburkholderia_fungorum_MAG_03__testmultiplegenomes.RAST.CDS.5198.
- H+ [extracellular_0] + Thymine [extracellular_0] ⇌ H+ [cytosol_0] + Thymine [cytosol_0]. thymine transport in/out via proton symport, encoded by Paraburkholderia_fungorum_MAG_03__testmultiplegenomes.RAST.CDS.3761.
- L-Phenylalanine [extracellular_0] + H+ [extracellular_0] ⇌ L-Phenylalanine [cytosol_0] + H+ [cytosol_0]. PHEt6 (EC 2.A.3.1.-), encoded by Paraburkholderia_fungorum_MAG_03__testmultiplegenomes.RAST.CDS.6278.
- H+ [extracellular_0] + Shikimate [extracellular_0] ⇌ H+ [cytosol_0] + Shikimate [cytosol_0]. shikimate transport in via proton symport (periplasm), encoded by Paraburkholderia_fungorum_MAG_03__testmultiplegenomes.RAST.CDS.1132.
- H2O [cytosol_0] + ATP [cytosol_0] + L-Cystine [extracellular_0] ⇌ ADP [cytosol_0] + Phosphate [cytosol_0] + H+ [cytosol_0] + L-Cystine [cytosol_0]. L-cystine transport via ABC system (EC 3.A.1.3.-), encoded by Paraburkholderia_fungorum_MAG_03__testmultiplegenomes.RAST.CDS.1991 or Paraburkholderia_fungorum_MAG_03__testmultiplegenomes.RAST.CDS.1992 or Paraburkholderia_fungorum_MAG_03__testmultiplegenomes.RAST.CDS.1993.
- H2O [cytosol_0] + ATP [cytosol_0] + GSH [extracellular_0] → ADP [cytosol_0] + Phosphate [cytosol_0] + GSH [cytosol_0] + H+ [cytosol_0]. Reduced glutathione via ABC system (periplasm) (EC 7.4.2.i), encoded by Paraburkholderia_fungorum_MAG_03__testmultiplegenomes.RAST.CDS.6272 or Paraburkholderia_fungorum_MAG_03__testmultiplegenomes.RAST.CDS.6273 or Paraburkholderia_fungorum_MAG_03__testmultiplegenomes.RAST.CDS.6270 or Paraburkholderia_fungorum_MAG_03__testmultiplegenomes.RAST.CDS.6271.
- H2O [cytosol_0] + ATP [cytosol_0] + Ciliatine [extracellular_0] → ADP [cytosol_0] + Phosphate [cytosol_0] + H+ [cytosol_0] + Ciliatine [cytosol_0]. 2-Aminoethylphosphonate transport via ABC system, encoded by Paraburkholderia_fungorum_MAG_03__testmultiplegenomes.RAST.CDS.4516 or Paraburkholderia_fungorum_MAG_03__testmultiplegenomes.RAST.CDS.4514 or Paraburkholderia_fungorum_MAG_03__testmultiplegenomes.RAST.CDS.651 or (Paraburkholderia_fungorum_MAG_03__testmultiplegenomes.RAST.CDS.4515 or Paraburkholderia_fungorum_MAG_03__testmultiplegenomes.RAST.CDS.650) or Paraburkholderia_fungorum_MAG_03__testmultiplegenomes.RAST.CDS.654 or Paraburkholderia_fungorum_MAG_03__testmultiplegenomes.RAST.CDS.4517.
- H2O [cytosol_0] + ATP [cytosol_0] + Calomide [extracellular_0] → ADP [cytosol_0] + Phosphate [cytosol_0] + H+ [cytosol_0] + Calomide [cytosol_0]. Adenosylcobalamin transport via ABC system (periplasm) (EC 3.6.3.33), encoded by Paraburkholderia_fungorum_MAG_03__testmultiplegenomes.RAST.CDS.2094 or Paraburkholderia_fungorum_MAG_03__testmultiplegenomes.RAST.CDS.2100.
- H2O [cytosol_0] + ATP [cytosol_0] + Ala-Ala [extracellular_0] → ADP [cytosol_0] + Phosphate [cytosol_0] + H+ [cytosol_0] + Ala-Ala [cytosol_0]. D-alanyl-D-alanine (DalaDala) transport via ABC system (periplasm) (EC 3.6.3.23), encoded by Paraburkholderia_fungorum_MAG_03__testmultiplegenomes.RAST.CDS.3027 or Paraburkholderia_fungorum_MAG_03__testmultiplegenomes.RAST.CDS.3029 or (Paraburkholderia_fungorum_MAG_03__testmultiplegenomes.RAST.CDS.3024 or Paraburkholderia_fungorum_MAG_03__testmultiplegenomes.RAST.CDS.3025) or (Paraburkholderia_fungorum_MAG_03__testmultiplegenomes.RAST.CDS.3026 or Paraburkholderia_fungorum_MAG_03__testmultiplegenomes.RAST.CDS.5159) or (Paraburkholderia_fungorum_MAG_03__testmultiplegenomes.RAST.CDS.3028 or Paraburkholderia_fungorum_MAG_03__testmultiplegenomes.RAST.CDS.5161).
- Formate [cytosol_0] + Oxalate [extracellular_0] ⇌ Formate [extracellular_0] + Oxalate [cytosol_0]. TRANS-RXN-213.ce, encoded by Paraburkholderia_fungorum_MAG_03__testmultiplegenomes.RAST.CDS.3979 or Paraburkholderia_fungorum_MAG_03__testmultiplegenomes.RAST.CDS.1122.
- Glycine [extracellular_0] + H+ [extracellular_0] ⇌ H+ [cytosol_0] + Glycine [cytosol_0]. glycine transport in/out via proton symport (EC 2.A.3.1.-), encoded by unknown gene.
- Niacin [extracellular_0] ⇌ Niacin [cytosol_0]. Nicotinate transport Plasma membrane, encoded by unknown gene.
- H2O [cytosol_0] + ATP [cytosol_0] + Heme [extracellular_0] ⇌ Heme [cytosol_0] + Phosphate [cytosol_0] + ADP [cytosol_0] + H+ [cytosol_0]. Heme transport via ABC system, encoded by unknown gene.
- L-Serine [extracellular_0] + H+ [extracellular_0] ⇌ H+ [cytosol_0] + L-Serine [cytosol_0]. SERt2 (EC 2.A.42.-.-), encoded by unknown gene.
- H+ [extracellular_0] + PAN [extracellular_0] ⇌ PAN [cytosol_0] + H+ [cytosol_0]. Pantothenate reversible transport via proton symport, encoded by unknown gene.
- L-Threonine [extracellular_0] + H+ [extracellular_0] ⇌ H+ [cytosol_0] + L-Threonine [cytosol_0]. THRt2, encoded by unknown gene.
- L-Alanine [extracellular_0] + H+ [extracellular_0] ⇌ H+ [cytosol_0] + L-Alanine [cytosol_0]. L-alanine transport in via proton symport, encoded by unknown gene.
- BIOT [extracellular_0] + H+ [extracellular_0] ⇌ H+ [cytosol_0] + BIOT [cytosol_0]. Biotin uptake, encoded by unknown gene.
- L-Arginine [extracellular_0] + H+ [extracellular_0] ⇌ H+ [cytosol_0] + L-Arginine [cytosol_0]. ARGt2, encoded by unknown gene.
- Riboflavin [extracellular_0] + H+ [extracellular_0] ⇌ Riboflavin [cytosol_0] + H+ [cytosol_0]. riboflavin transport in via proton symport, encoded by unknown gene.
- L-Asparagine [extracellular_0] + H+ [extracellular_0] ⇌ H+ [cytosol_0] + L-Asparagine [cytosol_0]. L-asparagine transport in via proton symport, encoded by unknown gene.
- Pyridoxal [extracellular_0] ⇌ Pyridoxal [cytosol_0]. Pyridoxal transport, encoded by unknown gene.
- H+ [extracellular_0] + Folate [extracellular_0] ⇌ H+ [cytosol_0] + Folate [cytosol_0]. folate transport via proton simport, encoded by unknown gene.
- H+ [extracellular_0] + L-Cysteine [extracellular_0] ⇌ L-Cysteine [cytosol_0] + H+ [cytosol_0]. L-cysteine reversible transport via proton symport, encoded by unknown gene.
- S-Adenosyl-L-methionine [extracellular_0] + H+ [extracellular_0] ⇌ S-Adenosyl-L-methionine [cytosol_0] + H+ [cytosol_0]. S adenosylmethionine permease SAM3, encoded by unknown gene.
- 1,2-Diacyl-sn-glycerol dioctadecanoyl [extracellular_0] → 1,2-Diacyl-sn-glycerol dioctadecanoyl [cytosol_0]. 1,2 diacylglycerol transport via flipping (periplasm to cytoplasm, n-C18:0), encoded by unknown gene.
- Co2+ [extracellular_0] + H+ [cytosol_0] → H+ [extracellular_0] + Co2+ [cytosol_0]. cobalt (Co+2) transport out via proton antiport (periplasm), encoded by unknown gene.
- Deoxyadenosine [extracellular_0] + H+ [extracellular_0] → H+ [cytosol_0] + Deoxyadenosine [cytosol_0]. Transport of deoxyadenosine extracellular, encoded by unknown gene.
- TTP [extracellular_0] → TTP [cytosol_0]. dTTP reversible uniport, encoded by unknown gene.
- H2O [cytosol_0] + ATP [cytosol_0] + Cu2+ [cytosol_0] → ADP [cytosol_0] + Phosphate [cytosol_0] + Cu2+ [extracellular_0] + H+ [cytosol_0]. Copper transporting ATPase (EC 3.6.3.-, 3.6.3.4, 3.A.3.-.-), encoded by Paraburkholderia_fungorum_MAG_03__testmultiplegenomes.RAST.CDS.4032 or Paraburkholderia_fungorum_MAG_03__testmultiplegenomes.RAST.CDS.751 or Paraburkholderia_fungorum_MAG_03__testmultiplegenomes.RAST.CDS.1551 or Paraburkholderia_fungorum_MAG_03__testmultiplegenomes.RAST.CDS.1550.
- H2O [cytosol_0] + ATP [cytosol_0] + Cu2+ [extracellular_0] → ADP [cytosol_0] + Phosphate [cytosol_0] + Cu2+ [cytosol_0] + H+ [cytosol_0]. Copper transport via ABC system, encoded by Paraburkholderia_fungorum_MAG_03__testmultiplegenomes.RAST.CDS.751 or Paraburkholderia_fungorum_MAG_03__testmultiplegenomes.RAST.CDS.4032 or Paraburkholderia_fungorum_MAG_03__testmultiplegenomes.RAST.CDS.1551 or Paraburkholderia_fungorum_MAG_03__testmultiplegenomes.RAST.CDS.1550.
- L-Glutamate [extracellular_0] + Na+ [extracellular_0] ⇌ L-Glutamate [cytosol_0] + Na+ [cytosol_0]. Na plus glutamate symport, encoded by Paraburkholderia_fungorum_MAG_03__testmultiplegenomes.RAST.CDS.2266.
- L-Glutamate [cytosol_0] + H+ [cytosol_0] → H+ [extracellular_0] + L-Glutamate [extracellular_0]. GLUt2, encoded by unknown gene.
- H2O [cytosol_0] + ATP [cytosol_0] + L-Glutamate [extracellular_0] → ADP [cytosol_0] + Phosphate [cytosol_0] + L-Glutamate [cytosol_0] + H+ [cytosol_0]. ATP phosphohydrolase polar amino acid importing (EC 3.6.3.21), encoded by (Paraburkholderia_fungorum_MAG_03__testmultiplegenomes.RAST.CDS.590 or Paraburkholderia_fungorum_MAG_03__testmultiplegenomes.RAST.CDS.4720) or (Paraburkholderia_fungorum_MAG_03__testmultiplegenomes.RAST.CDS.588 or Paraburkholderia_fungorum_MAG_03__testmultiplegenomes.RAST.CDS.4722) or Paraburkholderia_fungorum_MAG_03__testmultiplegenomes.RAST.CDS.4721 or (Paraburkholderia_fungorum_MAG_03__testmultiplegenomes.RAST.CDS.4723 or Paraburkholderia_fungorum_MAG_03__testmultiplegenomes.RAST.CDS.3220).
- H2O [cytosol_0] + ATP [cytosol_0] + Zn2+ [extracellular_0] → ADP [cytosol_0] + Phosphate [cytosol_0] + Zn2+ [cytosol_0] + H+ [cytosol_0]. zinc transport via ABC system (EC 3.A.1.15.-, 7.2.2.s), encoded by (Paraburkholderia_fungorum_MAG_03__testmultiplegenomes.RAST.CDS.6125 or Paraburkholderia_fungorum_MAG_03__testmultiplegenomes.RAST.CDS.231) or (Paraburkholderia_fungorum_MAG_03__testmultiplegenomes.RAST.CDS.229 or Paraburkholderia_fungorum_MAG_03__testmultiplegenomes.RAST.CDS.228) or (Paraburkholderia_fungorum_MAG_03__testmultiplegenomes.RAST.CDS.6124 or Paraburkholderia_fungorum_MAG_03__testmultiplegenomes.RAST.CDS.230).
- Zn2+ [cytosol_0] + H+ [extracellular_0] + K+ [extracellular_0] ⇌ Zn2+ [extracellular_0] + H+ [cytosol_0] + K+ [cytosol_0]. ZN2t4, encoded by Paraburkholderia_fungorum_MAG_03__testmultiplegenomes.RAST.CDS.3674 or Paraburkholderia_fungorum_MAG_03__testmultiplegenomes.RAST.CDS.3740.
- H2O [cytosol_0] + ATP [cytosol_0] + Spermidine [extracellular_0] → ADP [cytosol_0] + Phosphate [cytosol_0] + H+ [cytosol_0] + Spermidine [cytosol_0]. spermidine transport via ABC system (EC 3.6.3.31), encoded by Paraburkholderia_fungorum_MAG_03__testmultiplegenomes.RAST.CDS.4592 or Paraburkholderia_fungorum_MAG_03__testmultiplegenomes.RAST.CDS.760 or Paraburkholderia_fungorum_MAG_03__testmultiplegenomes.RAST.CDS.757 or (Paraburkholderia_fungorum_MAG_03__testmultiplegenomes.RAST.CDS.4594 or Paraburkholderia_fungorum_MAG_03__testmultiplegenomes.RAST.CDS.756) or Paraburkholderia_fungorum_MAG_03__testmultiplegenomes.RAST.CDS.759.
- H+ [extracellular_0] + Spermidine [cytosol_0] ⇌ Spermidine [extracellular_0] + H+ [cytosol_0]. spermidine transport in via proton antiport, encoded by unknown gene.
- H2O [cytosol_0] + ATP [cytosol_0] + L-Lysine [extracellular_0] → ADP [cytosol_0] + Phosphate [cytosol_0] + L-Lysine [cytosol_0] + H+ [cytosol_0]. ATP phosphohydrolase polar amino acid importing (EC 3.6.3.21), encoded by (Paraburkholderia_fungorum_MAG_03__testmultiplegenomes.RAST.CDS.2187 or Paraburkholderia_fungorum_MAG_03__testmultiplegenomes.RAST.CDS.5515 or Paraburkholderia_fungorum_MAG_03__testmultiplegenomes.RAST.CDS.5428) or Paraburkholderia_fungorum_MAG_03__testmultiplegenomes.RAST.CDS.5514 or (Paraburkholderia_fungorum_MAG_03__testmultiplegenomes.RAST.CDS.5430 or Paraburkholderia_fungorum_MAG_03__testmultiplegenomes.RAST.CDS.2185 or Paraburkholderia_fungorum_MAG_03__testmultiplegenomes.RAST.CDS.5517) or (Paraburkholderia_fungorum_MAG_03__testmultiplegenomes.RAST.CDS.5516 or Paraburkholderia_fungorum_MAG_03__testmultiplegenomes.RAST.CDS.5429 or Paraburkholderia_fungorum_MAG_03__testmultiplegenomes.RAST.CDS.2186).
- L-Lysine [cytosol_0] + H+ [extracellular_0] ⇌ L-Lysine [extracellular_0] + H+ [cytosol_0]. L lysine transport out via proton antiport reversible, encoded by Paraburkholderia_fungorum_MAG_03__testmultiplegenomes.RAST.CDS.6619 or Paraburkholderia_fungorum_MAG_03__testmultiplegenomes.RAST.CDS.679 or Paraburkholderia_fungorum_MAG_03__testmultiplegenomes.RAST.CDS.3560 or Paraburkholderia_fungorum_MAG_03__testmultiplegenomes.RAST.CDS.3846 or Paraburkholderia_fungorum_MAG_03__testmultiplegenomes.RAST.CDS.4475 or Paraburkholderia_fungorum_MAG_03__testmultiplegenomes.RAST.CDS.4700 or Paraburkholderia_fungorum_MAG_03__testmultiplegenomes.RAST.CDS.1106 or Paraburkholderia_fungorum_MAG_03__testmultiplegenomes.RAST.CDS.6318 or Paraburkholderia_fungorum_MAG_03__testmultiplegenomes.RAST.CDS.4498 or Paraburkholderia_fungorum_MAG_03__testmultiplegenomes.RAST.CDS.3412 or Paraburkholderia_fungorum_MAG_03__testmultiplegenomes.RAST.CDS.1101.
- L-Proline [cytosol_0] ⇌ L-Proline [extracellular_0]. L-proline transport via diffusion (extracellular to periplasm), encoded by Paraburkholderia_fungorum_MAG_03__testmultiplegenomes.RAST.CDS.6337 or Paraburkholderia_fungorum_MAG_03__testmultiplegenomes.RAST.CDS.1904 or Paraburkholderia_fungorum_MAG_03__testmultiplegenomes.RAST.CDS.134.
- H2O [cytosol_0] + ATP [cytosol_0] + L-Proline [extracellular_0] → ADP [cytosol_0] + Phosphate [cytosol_0] + H+ [cytosol_0] + L-Proline [cytosol_0]. nonpolar amino acid transporting ATPase (EC 3.6.3.22), encoded by Paraburkholderia_fungorum_MAG_03__testmultiplegenomes.RAST.CDS.1443 or Paraburkholderia_fungorum_MAG_03__testmultiplegenomes.RAST.CDS.1444.
- H+ [extracellular_0] + L-Proline [extracellular_0] → H+ [cytosol_0] + L-Proline [cytosol_0]. L-proline transport in via proton symport, encoded by Paraburkholderia_fungorum_MAG_03__testmultiplegenomes.RAST.CDS.134 or Paraburkholderia_fungorum_MAG_03__testmultiplegenomes.RAST.CDS.6337 or Paraburkholderia_fungorum_MAG_03__testmultiplegenomes.RAST.CDS.1904.